Lipoprotein biosynthesis (N-acyl transfer) in Sphaerisporangium krabiense

Class: Protein modification. Proteins placed by automatic annotation (unreviewed entries).

Member: apolipoprotein N-acyltransferase (EC 2.3.1.269). Genes: lnt (BJ981_006958, A0A7W9DUM1)
  N-terminal S-1,2-diacyl-sn-glyceryl-L-cysteinyl-[lipoprotein] + a glycerophospholipid = N-acyl-S-1,2-diacyl-sn-glyceryl-L-cysteinyl-[lipoprotein] + a 2-acyl-sn-glycero-3-phospholipid + H(+) [RHEA:48228]
